One subsystem of Path2Models BMID000000142229, a genome-scale metabolic model of Marinobacter sp. BSs20148: 2 reactions and 1 gene.
The model assigns no subsystems; reactions are grouped by the KEGG pathway of their KEGG reaction, so a group may be only a fragment of its pathway. Arrows are two-way because the pipeline did not curate directions.

1. 4-fluoromuconolactone lactonohydrolase, EC 3.1.1.45
   H2O + 4-Fluoromuconolactone ⇌ 2 H(+) + maleylacetate + fluoride  (intracellular)
   Genes: MRBBS_1319

2. 5-fluoromuconolactone lactonohydrolase, EC 3.1.1.45
   H2O + 5-Fluoromuconolactone ⇌ 2 H(+) + maleylacetate + fluoride  (intracellular)
   Genes: MRBBS_1319

Subsystem: Fluorobenzoate degradation